Lipid IV(A) biosynthesis in Thermophagus xiamenensis

Class: Glycolipid biosynthesis. Proteins placed by automatic annotation (unreviewed entries).

Sub-pathway: lipid IV(A) from (3R)-3-hydroxytetradecanoyl-[acyl-carrier-protein] and UDP-N-acetyl-alpha-D-glucosamine
Step 2 of 6: UDP-3-O-acyl-N-acetylglucosamine deacetylase (EC 3.5.1.108); 3-hydroxyacyl-[acyl-carrier-protein] dehydratase (EC 4.2.1.59). Genes: lpxC (SAMN05444380_10786, A0A1I1Y5Q0)
  a UDP-3-O-[(3R)-3-hydroxyacyl]-N-acetyl-alpha-D-glucosamine + H2O = a UDP-3-O-[(3R)-3-hydroxyacyl]-alpha-D-glucosamine + acetate [RHEA:67816]
  a (3R)-hydroxyacyl-[ACP] = a (2E)-enoyl-[ACP] + H2O [RHEA:13097]
Step 6 of 6: tetraacyldisaccharide 4'-kinase (EC 2.7.1.130). Genes: lpxK (SAMN05444380_10544, A0A1I1WVL7)
  a lipid A disaccharide + ATP = a lipid IVA + ADP + H(+) [RHEA:67840]
